Organism: Mus musculus (translated from human by orthology)
Modification: phosphorylation

Substrates and sites (the sources may list a subunit or partner of the modifying enzyme):
1. Gata2: Ser192 [SIGNOR; PMID 25056917]
2. Jun: Ser63 [SIGNOR; PMID 12169099, 1749429]; Ser73 [SIGNOR; PMID 12169099, 1749429]

Enzyme: Hras
Protein name: GTPase HRas